Organism: Camarhynchus parvulus. Proteins placed by automatic annotation (unreviewed entries).

Member: biliverdin reductase (EC 1.3.1.24). Genes: BLVRA (A0A8C3M6C8)
  (4Z,15Z)-bilirubin IXalpha + NADP(+) = biliverdin IXalpha + NADPH + H(+) [RHEA:15793]
  (4Z,15Z)-bilirubin IXalpha + NAD(+) = biliverdin IXalpha + NADH + H(+) [RHEA:15797]

Pathway: protoheme degradation (porphyrin-containing compound metabolism) in Camarhynchus parvulus.
